A KEGG organism pathway
Organism: Thermomonas carbonis (Prokaryotes > Bacteria > other Gammaproteobacteria > Thermomonas)
The steps and any description are KEGG's general ones. This genome's genes are matched to them by orthology.

Reaction sequence 1
(1) Malonyl-[acyl-carrier protein] => Malonyl-[acp] methyl ester. S-Adenosyl-L-methionine + Malonyl-[acyl-carrier protein] <=> S-Adenosyl-L-homocysteine + Malonyl-[acp] methyl ester (R09543, EC 2.1.1.197). Catalysed by malonyl-CoA O-methyltransferase: bioC (H9L16_04945).
(2) Malonyl-[acp] methyl ester => 3-Ketoglutaryl-[acp] methyl ester. Malonyl-[acp] methyl ester + Malonyl-[acyl-carrier protein] <=> 3-Ketoglutaryl-[acp] methyl ester + CO2 + Acyl-carrier protein (R10115, EC 2.3.1.179, 2.3.1.41). Catalysed by 3-oxoacyl-[acyl-carrier-protein] synthase I: H9L16_13275, fabB (H9L16_15410); 3-oxoacyl-[acyl-carrier-protein] synthase II: fabF (H9L16_10715), H9L16_12980, H9L16_13260.
(3) 3-Ketoglutaryl-[acp] methyl ester => 3-Hydroxyglutaryl-[acp] methyl ester. 3-Ketoglutaryl-[acp] methyl ester + NADPH + H+ <=> 3-Hydroxyglutaryl-[acp] methyl ester + NADP+ (R10116, EC 1.1.1.100). Catalysed by 3-oxoacyl-[acyl-carrier protein] reductase: fabG (H9L16_10705), H9L16_12770, fabG (H9L16_13265).
(4) 3-Hydroxyglutaryl-[acp] methyl ester => Enoylglutaryl-[acp] methyl ester. 3-Hydroxyglutaryl-[acp] methyl ester <=> Enoylglutaryl-[acp] methyl ester + H2O (R10117, EC 4.2.1.59). Catalysed by 3-hydroxyacyl-[acyl-carrier-protein] dehydratase: fabZ (H9L16_00240).
(5) Enoylglutaryl-[acp] methyl ester => Glutaryl-[acp] methyl ester. Enoylglutaryl-[acp] methyl ester + NADPH + H+ <=> Glutaryl-[acp] methyl ester + NADP+ (R10118, EC 1.3.1.10). Catalysed by enoyl-[acyl-carrier protein] reductase I: H9L16_10405.
(6) Glutaryl-[acp] methyl ester => 3-Ketopimeloyl-[acp] methyl ester. Glutaryl-[acp] methyl ester + Malonyl-[acyl-carrier protein] <=> 3-Ketopimeloyl-[acp] methyl ester + CO2 + Acyl-carrier protein (R10119, EC 2.3.1.179, 2.3.1.41). Catalysed by 3-oxoacyl-[acyl-carrier-protein] synthase I: H9L16_13275, fabB; 3-oxoacyl-[acyl-carrier-protein] synthase II: fabF, H9L16_12980, H9L16_13260.
(7) 3-Ketopimeloyl-[acp] methyl ester => 3-Hydroxypimeloyl-[acp] methyl ester. 3-Ketopimeloyl-[acp] methyl ester + NADPH + H+ <=> 3-Hydroxypimeloyl-[acp] methyl ester + NADP+ (R10120, EC 1.1.1.100). Catalysed by 3-oxoacyl-[acyl-carrier protein] reductase: fabG, H9L16_12770.
(8) 3-Hydroxypimeloyl-[acp] methyl ester => Enoylpimeloyl-[acp] methyl ester. 3-Hydroxypimeloyl-[acp] methyl ester <=> Enoylpimeloyl-[acp] methyl ester + H2O (R10121, EC 4.2.1.59). Catalysed by 3-hydroxyacyl-[acyl-carrier-protein] dehydratase: fabZ.
(9) Enoylpimeloyl-[acp] methyl ester => Pimeloyl-[acyl-carrier protein] methyl ester. Enoylpimeloyl-[acp] methyl ester + NADPH + H+ <=> Pimeloyl-[acyl-carrier protein] methyl ester + NADP+ (R10122, EC 1.3.1.10). Catalysed by enoyl-[acyl-carrier protein] reductase I: H9L16_10405.
(10) Pimeloyl-[acyl-carrier protein] methyl ester => Pimeloyl-[acyl-carrier protein]. Pimeloyl-[acyl-carrier protein] methyl ester + H2O <=> Pimeloyl-[acyl-carrier protein] + Methanol (R09725, EC 3.1.1.85). Catalysed by pimeloyl-[acyl-carrier protein] methyl ester esterase: bioH (H9L16_04950).

Reaction sequence 2
(1) Pimeloyl-[acyl-carrier protein] => 8-Amino-7-oxononanoate. Pimeloyl-[acyl-carrier protein] + L-Alanine <=> 8-Amino-7-oxononanoate + Acyl-carrier protein + CO2 (R10124, EC 2.3.1.47). Catalysed by 8-amino-7-oxononanoate synthase: bioF (H9L16_04955).
(2) New starting compound: Pimeloyl-CoA => 8-Amino-7-oxononanoate. Pimeloyl-CoA + L-Alanine <=> 8-Amino-7-oxononanoate + CoA + CO2 (R03210, EC 2.3.1.47). Catalysed by 8-amino-7-oxononanoate synthase: bioF.
(3) 8-Amino-7-oxononanoate => 7,8-Diaminononanoate. S-Adenosyl-L-methionine + 8-Amino-7-oxononanoate <=> S-Adenosyl-4-methylthio-2-oxobutanoate + 7,8-Diaminononanoate (R03231, EC 2.6.1.62). Catalysed by adenosylmethionine---8-amino-7-oxononanoate aminotransferase: H9L16_08660.
(4) 7,8-Diaminononanoate => Dethiobiotin. ATP + 7,8-Diaminononanoate + CO2 <=> ADP + Orthophosphate + Dethiobiotin (R03182, EC 6.3.3.3). Catalysed by dethiobiotin synthetase: bioD (H9L16_03140).
(5) Dethiobiotin => Biotin. Dethiobiotin + Sulfur donor + 2 S-Adenosyl-L-methionine + 2 e- + 2 H+ <=> Biotin + 2 L-Methionine + 2 5'-Deoxyadenosine (R01078, EC 2.8.1.6). Catalysed by biotin synthase: bioB (H9L16_04960).

Further reactions
- 8-Amino-7-(carboxyamino)nonanoate => Dethiobiotin. 8-Amino-7-(carboxyamino)nonanoate + ATP <=> Dethiobiotin + ADP + Orthophosphate (R12934, EC 6.3.3.3). Catalysed by dethiobiotin synthetase: bioD.
- Biotin => Biotinyl-5'-AMP. ATP + Biotin <=> Diphosphate + Biotinyl-5'-AMP (R01074, EC 6.3.4.15). Catalysed by BirA family transcriptional regulator, biotin operon repressor / biotin---[acetyl-CoA-carboxylase] ligase: birA (H9L16_07190).
- Biotinyl-5'-AMP => Holo-[carboxylase]. Biotinyl-5'-AMP + Apo-[carboxylase] <=> AMP + Holo-[carboxylase] (R05145, EC 6.3.4.15). Catalysed by BirA family transcriptional regulator, biotin operon repressor / biotin---[acetyl-CoA-carboxylase] ligase: birA.

Name of this pathway: Biotin metabolism - Thermomonas carbonis
KEGG pathway tcn00780
Class: Metabolism > Metabolism of cofactors and vitamins

Biotin (vitamin H or vitamin B7) is the essential cofactor of biotin-dependent carboxylases, such as pyruvate carboxylase and acetyl-CoA carboxylase. Mammals cannot synthesize biotin, while in bacteria, fungi, and plants it is synthesized from pimelate thioester through different pathways. In E. coli and many organisms, pimelate thioester is derived from malonyl-ACP. The pathway starts with the methylation to malonyl-ACP methyl ester, followed by the fatty acid chain elongation cycle to form pimeloyl-ACP methyl ester, which is then demethylated to form pimeloyl-ACP. Pimeloyl-ACP is converted to biotin through the final four steps in the biotin bicyclic ring assembly, which are conserved among biotin-producing organisms. In B. subtilis, biotin is derived from pimeloyl-ACP formed by oxidative cleavage of long-chain acyl-ACPs. Some bacteria synthesize biotin from pimeloyl-CoA derived from pimelate. Biotin is covalently attached to biotin-dependent carboxylase by biotin protein ligase, also known as holocarboxylase synthase in mammals, to form an active holocarboxylase. After degradation of the biotinylated carboxylase into biocytin, it is further degraded by biotinidase to release free biotin, which is recycled in holocarboxylase synthesis. Biotin is catabolized by beta-oxidation of the valeric acid side chain or oxidation of sulfur in the heterocyclic ring.

Modules complete in this genome
- Biotin biosynthesis, pimeloyl-ACP/CoA => biotin (M00123)
- Pimeloyl-ACP biosynthesis, BioC-BioH pathway, malonyl-ACP => pimeloyl-ACP (M00572)
